Oxidative phosphorylation in Coccomyxa subellipsoidea C-169

Class: Energy metabolism. Proteins placed by automatic annotation (unreviewed entries).

Member: cytochrome-c oxidase (EC 7.1.1.9). Genes: cox1 (F1DPN3)
  4 Fe(II)-[cytochrome c] + O2 + 8 H(+)(in) = 4 Fe(III)-[cytochrome c] + 2 H2O + 4 H(+)(out) [RHEA:11436]
